Peptidoglycan biosynthesis in Nocardioides iriomotensis

Class: Cell wall biogenesis. Proteins placed by automatic annotation (unreviewed entries).

Member: D-alanine--D-alanine ligase (EC 6.3.2.4). Genes: ddl (ETU37_17715, A0A4Q5IZ09), ddl (ETU37_09850, A0A4Q5J3R3)
  2 D-alanine + ATP = D-alanyl-D-alanine + ADP + phosphate + H(+) [RHEA:11224]
Member: UDP-N-acetylmuramate dehydrogenase (EC 1.3.1.98). Genes: murB (ETU37_01440, A0A4Q5JBL1)
  UDP-N-acetyl-alpha-D-muramate + NADP(+) = UDP-N-acetyl-3-O-(1-carboxyvinyl)-alpha-D-glucosamine + NADPH + H(+) [RHEA:12248]
Member: glutamate racemase (EC 5.1.1.3). Genes: murI (ETU37_08570, A0A4V1Z231)
  L-glutamate = D-glutamate [RHEA:12813]
Member: UDP-N-acetylmuramoyl-L-alanine--D-glutamate ligase (EC 6.3.2.9). Genes: murD (ETU37_11355, A0A4Q5J0R0)
  UDP-N-acetyl-alpha-D-muramoyl-L-alanine + D-glutamate + ATP = UDP-N-acetyl-alpha-D-muramoyl-L-alanyl-D-glutamate + ADP + phosphate + H(+) [RHEA:16429]
Member: UDP-N-acetylglucosamine 1-carboxyvinyltransferase (EC 2.5.1.7). Genes: murA (ETU37_19640, A0A4Q5IVL4)
  phosphoenolpyruvate + UDP-N-acetyl-alpha-D-glucosamine = UDP-N-acetyl-3-O-(1-carboxyvinyl)-alpha-D-glucosamine + phosphate [RHEA:18681]
Member: UDP-N-acetylmuramate--L-alanine ligase (EC 6.3.2.8). Genes: murC (ETU37_11370, A0A4V1Z1R8)
  UDP-N-acetyl-alpha-D-muramate + L-alanine + ATP = UDP-N-acetyl-alpha-D-muramoyl-L-alanine + ADP + phosphate + H(+) [RHEA:23372]
Member: UDP-N-acetylmuramoyl-L-alanyl-D-glutamate--2,6-diaminopimelate ligase (EC 6.3.2.13). Genes: murE (ETU37_11340, A0A4Q5J3S0)
  UDP-N-acetyl-alpha-D-muramoyl-L-alanyl-D-glutamate + meso-2,6-diaminopimelate + ATP = UDP-N-acetyl-alpha-D-muramoyl-L-alanyl-gamma-D-glutamyl-meso-2,6-diaminopimelate + ADP + phosphate + H(+) [RHEA:23676]
Member: UDP-N-acetylmuramoyl-tripeptide--D-alanyl-D-alanine ligase (EC 6.3.2.10). Genes: murF (ETU37_11345, A0A4Q5J340)
  D-alanyl-D-alanine + UDP-N-acetyl-alpha-D-muramoyl-L-alanyl-gamma-D-glutamyl-meso-2,6-diaminopimelate + ATP = UDP-N-acetyl-alpha-D-muramoyl-L-alanyl-gamma-D-glutamyl-meso-2,6-diaminopimeloyl-D-alanyl-D-alanine + ADP + phosphate + H(+) [RHEA:28374]
Member: phospho-N-acetylmuramoyl-pentapeptide-transferase (EC 2.7.8.13). Genes: mraY (ETU37_20475, A0A4Q5IWY3), mraY (ETU37_11350, A0A4Q5J078)
  UDP-N-acetyl-alpha-D-muramoyl-L-alanyl-gamma-D-glutamyl-meso-2,6-diaminopimeloyl-D-alanyl-D-alanine + di-trans,octa-cis-undecaprenyl phosphate = di-trans,octa-cis-undecaprenyl diphospho-N-acetyl-alpha-D-muramoyl-L-alanyl-D-glutamyl-meso-2,6-diaminopimeloyl-D-alanyl-D-alanine + UMP [RHEA:28386]
Member: undecaprenyldiphospho-muramoylpentapeptide beta-N-acetylglucosaminyltransferase (EC 2.4.1.227). Genes: murG (ETU37_11365, A0A4Q5J3B4)
  di-trans,octa-cis-undecaprenyl diphospho-N-acetyl-alpha-D-muramoyl-L-alanyl-D-glutamyl-meso-2,6-diaminopimeloyl-D-alanyl-D-alanine + UDP-N-acetyl-alpha-D-glucosamine = di-trans,octa-cis-undecaprenyl diphospho-[N-acetyl-alpha-D-glucosaminyl-(1->4)]-N-acetyl-alpha-D-muramoyl-L-alanyl-D-glutamyl-meso-2,6-diaminopimeloyl-D-alanyl-D-alanine + UDP + H(+) [RHEA:31227]
Other members. Genes: ETU37_21400 (A0A4Q5IUJ2), ETU37_22480 (A0A4Q5IV53), ETU37_04100 (A0A4Q5J8F2), ETU37_02450 (A0A4Q5JAB1)
